Vesicle trafficking > post-Golgi trafficking > clathrin coated vesicle (CCV) machinery > AP-4 vacuole cargo adaptor complex
Chara braunii, MapMan bin assignment (PLAZA 5.0)

Identifier: 22.3.1.5
Parent bin: Vesicle trafficking > post-Golgi trafficking > clathrin coated vesicle (CCV) machinery
Child terms with annotated genes: Vesicle trafficking > post-Golgi trafficking > clathrin coated vesicle (CCV) machinery > AP-4 vacuole cargo adaptor complex > large subunit epsilon (AP4E) (1); Vesicle trafficking > post-Golgi trafficking > clathrin coated vesicle (CCV) machinery > AP-4 vacuole cargo adaptor complex > large subunit beta (AP4B) (1); Vesicle trafficking > post-Golgi trafficking > clathrin coated vesicle (CCV) machinery > AP-4 vacuole cargo adaptor complex > medium subunit mu (AP4M) (1); Vesicle trafficking > post-Golgi trafficking > clathrin coated vesicle (CCV) machinery > AP-4 vacuole cargo adaptor complex > small subunit sigma (AP4S) (1)

Vesicle trafficking > post-Golgi trafficking > clathrin coated vesicle (CCV) machinery > AP-4 vacuole cargo adaptor complex > large subunit epsilon (AP4E) (1):
CBR_g31532

Vesicle trafficking > post-Golgi trafficking > clathrin coated vesicle (CCV) machinery > AP-4 vacuole cargo adaptor complex > large subunit beta (AP4B) (1):
CBR_g48222

Vesicle trafficking > post-Golgi trafficking > clathrin coated vesicle (CCV) machinery > AP-4 vacuole cargo adaptor complex > medium subunit mu (AP4M) (1):
CBR_g17615

Vesicle trafficking > post-Golgi trafficking > clathrin coated vesicle (CCV) machinery > AP-4 vacuole cargo adaptor complex > small subunit sigma (AP4S) (1):
CBR_g2797
